RNA biosynthesis > transcriptional regulation > bZIP  transcription factor superfamily > transcription factor (bZIP)
Elaeis guineensis, MapMan bin assignment (PLAZA 5.0)

Identifier: 15.5.4.1
Parent bin: RNA biosynthesis > transcriptional regulation > bZIP  transcription factor superfamily

Genes assigned to this bin (76):
p5.00_sc00001_p0248 p5.00_sc00002_p0016 p5.00_sc00002_p0026 p5.00_sc00002_p0056 p5.00_sc00002_p0401 p5.00_sc00003_p0429 p5.00_sc00005_p0274 p5.00_sc00006_p0131 p5.00_sc00007_p0098 p5.00_sc00007_p0273 p5.00_sc00008_p0086 p5.00_sc00009_p0104 p5.00_sc00011_p0165 p5.00_sc00012_p0077 p5.00_sc00012_p0113 p5.00_sc00012_p0125 p5.00_sc00014_p0081 p5.00_sc00015_p0041 p5.00_sc00015_p0126 p5.00_sc00016_p0067 p5.00_sc00018_p0070 p5.00_sc00019_p0045 p5.00_sc00025_p0094 p5.00_sc00031_p0014 p5.00_sc00033_p0121
p5.00_sc00034_p0026 p5.00_sc00034_p0127 p5.00_sc00036_p0128 p5.00_sc00036_p0206 p5.00_sc00039_p0018 p5.00_sc00040_p0017 p5.00_sc00043_p0035 p5.00_sc00043_p0056 p5.00_sc00044_p0124 p5.00_sc00045_p0058 p5.00_sc00050_p0018 p5.00_sc00053_p0053 p5.00_sc00053_p0056 p5.00_sc00054_p0062 p5.00_sc00060_p0079 p5.00_sc00061_p0005 p5.00_sc00065_p0059 p5.00_sc00072_p0032 p5.00_sc00072_p0089 p5.00_sc00072_p0090 p5.00_sc00075_p0023 p5.00_sc00075_p0081 p5.00_sc00075_p0094 p5.00_sc00080_p0087 p5.00_sc00086_p0052
p5.00_sc00089_p0030 p5.00_sc00096_p0011 p5.00_sc00101_p0045 p5.00_sc00106_p0022 p5.00_sc00111_p0040 p5.00_sc00119_p0021 p5.00_sc00120_p0021 p5.00_sc00120_p0042 p5.00_sc00126_p0072 p5.00_sc00127_p0035 p5.00_sc00127_p0068 p5.00_sc00139_p0020 p5.00_sc00164_p0035 p5.00_sc00182_p0021 p5.00_sc00182_p0060 p5.00_sc00189_p0030 p5.00_sc00220_p0023 p5.00_sc00232_p0013 p5.00_sc00241_p0001 p5.00_sc00254_p0043 p5.00_sc00276_p0002 p5.00_sc00464_p0001 p5.00_sc00548_p0002 p5.00_sc00772_p0005 p5.00_sc01176_p0001
p5.00_sc14973_p0001
